Hydrogen sulfide biosynthesis in Mycolicibacterium alvei

Class: Sulfur metabolism. Proteins placed by automatic annotation (unreviewed entries).

Sub-pathway: sulfite from sulfate
Step 1 of 3: sulfate adenylyltransferase (EC 2.7.7.4). Genes: cysD (MALV_50710, A0A6N4UY04)
  sulfate + ATP + H(+) = adenosine 5'-phosphosulfate + diphosphate [RHEA:18133]
Step 1 of 3: sulfate adenylyltransferase (EC 2.7.7.4); adenylyl-sulfate kinase (EC 2.7.1.25). Genes: cysNC (MALV_50720, A0A6N4V220)
  sulfate + ATP + H(+) = adenosine 5'-phosphosulfate + diphosphate [RHEA:18133]
  adenosine 5'-phosphosulfate + ATP = 3'-phosphoadenylyl sulfate + ADP + H(+) [RHEA:24152]
